# Carbohydrate metabolism > fermentation > acetic acid biosynthesis

Organism: Physcomitrium patens
Source: MapMan bin assignment (PLAZA 5.0)

Carbohydrate metabolism > fermentation > acetic acid biosynthesis > pyruvate decarboxylase (PDC) (4):
- LOC112272626 (pyruvate decarboxylase 1)
- LOC112280335 (pyruvate decarboxylase 1)
- LOC112280457 (pyruvate decarboxylase 1)
- LOC112294195 (pyruvate decarboxylase 4)

Carbohydrate metabolism > fermentation > acetic acid biosynthesis > aldehyde dehydrogenase (ALDH2B) (1):
- LOC112281305 (benzaldehyde dehydrogenase, mitochondrial)

Identifier: 3.11.1
Parent bin: Carbohydrate metabolism > fermentation
Child terms with annotated genes: Carbohydrate metabolism > fermentation > acetic acid biosynthesis > pyruvate decarboxylase (PDC) (4); Carbohydrate metabolism > fermentation > acetic acid biosynthesis > aldehyde dehydrogenase (ALDH2B) (1)
